# RNA processing > RNA surveillance > exosome complex > associated co-factor activities > SUPERKILLER (SKI) regulation complex > associated EXO9 interaction GTPase (SKI7)

Organism: Lupinus albus
Source: MapMan bin assignment (PLAZA 5.0)

Genes assigned to this bin (1):
- Lalb_Chr12g0204821

Identifier: 16.4.1.2.6.4
Parent bin: RNA processing > RNA surveillance > exosome complex > associated co-factor activities > SUPERKILLER (SKI) regulation complex
